Glycerol degradation via glycerol kinase pathway in Rhizobium metallidurans

Class: Polyol metabolism. Proteins placed by automatic annotation (unreviewed entries).

Sub-pathway: sn-glycerol 3-phosphate from glycerol
Step 1 of 1: glycerol kinase (EC 2.7.1.30). Genes: glpK (GGQ67_004622, A0A7W6CVE7)
  glycerol + ATP = sn-glycerol 3-phosphate + ADP + H(+) [RHEA:21644]
